Iron-sulfur cluster biosynthesis in Schizopora paradoxa

Class: Cofactor biosynthesis. Proteins placed by automatic annotation (unreviewed entries).

Other members. Genes: SCHPADRAFT_878432 (A0A0H2REC5)
